Organism: Eubacterium minutum ATCC 700079, genome GCA_003433295.1 (Clostridia); 9 of 23 orthologous groups of one pathway present.

- AroGA, 3-deoxy-D-arabino-heptulosonate 7-phosphate (DAHP) synthase (COG2876; EC 2.5.1.54): AXF21_00010 (ASS40485.1, 333 aa)
- AroB, 3-dehydroquinate synthetase (COG0337; EC 4.2.3.4): AXF21_05680 (ASS41412.1, 348 aa)
- AroQ, 3-dehydroquinate dehydratase (COG0757; EC 4.2.1.10): AXF21_00040 (ASS40489.1, 148 aa)
- AroA, 5-enolpyruvylshikimate-3-phosphate synthase (COG0128; EC 2.5.1.19): AXF21_00020 (ASS41798.1, 405 aa)
- AroC, Chorismate synthase (COG0082; EC 4.2.3.5): AXF21_00025 (ASS40487.1, 340 aa)
- PheA, Chorismate mutase (COG1605; EC 5.4.99.5): AXF21_00030 (ASS40488.1, 89 aa), AXF21_05285 (ASS41891.1, 379 aa)
- PheA2, Prephenate dehydratase (COG0077; EC 4.2.1.51): AXF21_05285 (ASS41891.1, 379 aa)
- TyrA, Prephenate dehydrogenase (COG0287; EC 1.3.1.12): AXF21_00015 (ASS40486.1, 287 aa)
- TrpB2, Predicted alternative tryptophan synthase beta-subunit (paralog of TrpB) (COG1350; EC 4.2.1.20): AXF21_06905 (ASS41617.1, 458 aa)
Not found in this genome: AroG1 (COG0722), AroG2 (COG3200), AroD (COG0710), AroE (COG0169), AroK (COG0703), AroK2 (COG1685), AroH (COG4401), TrpE (COG0147), PabA (COG0512), TrpD (COG0547), TrpF (COG0135), TrpC (COG0134), TrpA (COG0159), TrpB (COG0133)

Pathway or system: Aromatic amino acid biosynthesis.
